Organism: Microbulbifer thermotolerans. Proteins placed by automatic annotation (unreviewed entries).

Sub-pathway: 2-dehydro-3-deoxy-D-gluconate from pectin
Step 4 of 5: 5-dehydro-4-deoxy-D-glucuronate isomerase (EC 5.3.1.17). Genes: kduI (A3224_01825, A0A143HJ08)
  5-dehydro-4-deoxy-D-glucuronate = 3-deoxy-D-glycero-2,5-hexodiulosonate [RHEA:23896]

Pathway: pectin degradation (glycan metabolism) in Microbulbifer thermotolerans.
